Nutrient uptake > phosphorus assimilation > phosphate signalling > regulatory protein (SPX)
Oryza sativa ssp. indica, MapMan bin assignment (PLAZA 5.0)

Identifier: 25.3.1.2
Parent bin: Nutrient uptake > phosphorus assimilation > phosphate signalling

Genes assigned to this bin (5):
- OsR498G0714751200.01
- OsR498G0306158900.01
- OsR498G0203173700.01
- OsR498G0612897800.01
- OsR498G1018636500.01
